Organism: Saccharum spontaneum
Source: MapMan bin assignment (PLAZA 5.0)

Genes assigned to this bin (11):
Sspon.01G0006560-1A, Sspon.01G0006560-4D, Sspon.08G0024130-1B, Sspon.01G0006560-3C, Sspon.08G0024130-2D, Sspon.04G0021080-1A, Sspon.04G0021080-2B, Sspon.01G0006560-2B, Sspon.04G0021090-1A, Sspon.08G0024130-1P, Sspon.04G0021090-2D

MapMan bin: Photosynthesis > calvin cycle > ribulose-1,5-bisphosphat carboxylase/oxygenase (RuBisCo) activity > RuBisCo assembly > CPN60 chaperonin heterodimer > subunit beta
Identifier: 1.2.1.2.1.2
Parent bin: Photosynthesis > calvin cycle > ribulose-1,5-bisphosphat carboxylase/oxygenase (RuBisCo) activity > RuBisCo assembly > CPN60 chaperonin heterodimer
